Phosphatidylcholine biosynthesis in Casuarius casuarius

Class: Phospholipid metabolism. Proteins placed by automatic annotation (unreviewed entries).

Sub-pathway: phosphatidylcholine from phosphocholine
Step 1 of 2: choline-phosphate cytidylyltransferase (EC 2.7.7.15). Genes: Pcyt1a (CASCAS_R03588, A0A7K8NER9), Pcyt1b (CASCAS_R01549, A0A7K8NNA7)
  phosphocholine + CTP + H(+) = CDP-choline + diphosphate [RHEA:18997]

Not placed at a step:
Other members. Genes: Pemt (CASCAS_R05012, A0A7K8NBT4)
